AMP biosynthesis via de novo pathway in Galbibacter marinus

Class: Purine metabolism. Proteins placed by automatic annotation (unreviewed entries).

Sub-pathway: AMP from IMP
Step 1 of 2: adenylosuccinate synthase (EC 6.3.4.4). Genes: purA (I215_12763, K2Q0H2)
  IMP + L-aspartate + GTP = N(6)-(1,2-dicarboxyethyl)-AMP + GDP + phosphate + 2 H(+) [RHEA:15753]
Step 2 of 2: adenylosuccinate lyase (EC 4.3.2.2). Genes: I215_03038 (K2PYD6)
  (2S)-2-[5-amino-1-(5-phospho-beta-D-ribosyl)imidazole-4-carboxamido]succinate = 5-amino-1-(5-phospho-beta-D-ribosyl)imidazole-4-carboxamide + fumarate [RHEA:23920]
  N(6)-(1,2-dicarboxyethyl)-AMP = fumarate + AMP [RHEA:16853]
